Organism: Succinivibrio dextrinosolvens. Proteins placed by automatic annotation (unreviewed entries).

Member: glycerol-3-phosphate dehydrogenase [NAD(P)(+)] (EC 1.1.1.94); glycerol-3-phosphate dehydrogenase (NAD(+)) (EC 1.1.1.8). Genes: gpsA (SAMN04487865_100263, A0A662Z7P5)
  sn-glycerol 3-phosphate + NAD(+) = dihydroxyacetone phosphate + NADH + H(+) [RHEA:11092]
  sn-glycerol 3-phosphate + NADP(+) = dihydroxyacetone phosphate + NADPH + H(+) [RHEA:11096]

Pathway: glycerophospholipid metabolism (membrane lipid metabolism) in Succinivibrio dextrinosolvens.
